Regulon: Vradi0146s00050 targets
Species: Vigna radiata
Database: PlantRegMap
Method: promoter motif matches that lie in conserved elements or pass the FunTFBS conservation filter

Targets with a functional binding site (FunTFBS) (146):
Vradi07g24260, Vradi07g27310, Vradi11g06160, Vradi07g00190, Vradi08g16870, Vradi03g00420, Vradi01g04340, Vradi05g05050, Vradi0190s00220, Vradi01g05070, Vradi11g04670, Vradi06g05620, Vradi01g04120, Vradi03g01800, Vradi01g10960, Vradi05g02450, Vradi11g02760, Vradi07g27450, Vradi0532s00010, Vradi07g22650, Vradi11g04110, Vradi08g01920, Vradi10g05940, Vradi05g01450, Vradi05g22740,
Vradi05g20950, Vradi08g07670, Vradi05g14690, Vradi06g04240, Vradi03g04760, Vradi04g02280, Vradi06g03720, Vradi0179s00130, Vradi07g28240, Vradi0406s00020, Vradi10g02860, Vradi0007s01710, Vradi07g09300, Vradi07g26970, Vradi08g23120, Vradi0083s00080, Vradi09g02910, Vradi05g12000, Vradi03g06760, Vradi05g08770, Vradi11g07710, Vradi11g01520, Vradi04g08270, Vradi05g20070, Vradi03g04770,
Vradi01g10840, Vradi11g09940, Vradi07g06650, Vradi07g12740, Vradi05g01210, Vradi06g01420, Vradi09g00020, Vradi06g04450, Vradi08g14250, Vradi10g08320, Vradi06g14090, Vradi05g11990, Vradi05g15140, Vradi08g21650, Vradi10g08120, Vradi03g10280, Vradi03g06230, Vradi08g12880, Vradi0553s00020, Vradi0176s00020, Vradi02g00230, Vradi07g11760, Vradi03g02010, Vradi0270s00060, Vradi05g07580,
Vradi08g11820, Vradi10g03110, Vradi07g02670, Vradi05g14160, Vradi01g10940, Vradi09g07180, Vradi08g07500, Vradi02g03340, Vradi03g00180, Vradi07g14110, Vradi10g07970, Vradi08g13790, Vradi0154s00460, Vradi08g16750, Vradi0450s00100, Vradi11g07660, Vradi06g04850, Vradi04g06280, Vradi08g20920, Vradi05g18420, Vradi01g00090, Vradi0161s00110, Vradi0307s00020, Vradi06g00650, Vradi0183s00280,
Vradi03g08070, Vradi07g26660, Vradi06g14570, Vradi01g04020, Vradi02g00540, Vradi07g23460, Vradi01g09180, Vradi11g03860, Vradi07g29710, Vradi07g21950, Vradi06g05100, Vradi07g02250, Vradi0332s00160, Vradi07g02980, Vradi0023s00490, Vradi07g31200, Vradi07g25640, Vradi11g01910, Vradi07g28730, Vradi01g09530, Vradi02g02710, Vradi08g21410, Vradi08g20440, Vradi10g04150, Vradi10g10640,
Vradi0146s00200, Vradi07g23000, Vradi02g06970, Vradi02g07280, Vradi07g05770, Vradi06g15950, Vradi03g08730, Vradi0364s00010, Vradi06g05200, Vradi08g01760, Vradi02g08130, Vradi0043s00120, Vradi07g27660, Vradi0122s00320, Vradi07g20480, Vradi0268s00040, Vradi01g04130, Vradi0131s00130, Vradi02g14330, Vradi11g06790, Vradi05g19200

Targets with a motif in a conserved element (323):
Vradi0007s00030 Vradi0007s00810 Vradi0007s01530 Vradi0007s01760 Vradi0007s02100 Vradi0051s00450 Vradi0083s00380 Vradi0083s00860 Vradi0083s00900 Vradi0086s00630 Vradi0091s00030 Vradi0095s00150 Vradi0108s00030 Vradi0111s00030 Vradi0133s00090 Vradi0134s00540 Vradi0149s00100 Vradi0149s00140 Vradi0149s00320 Vradi0153s00440 Vradi0158s00080 Vradi0158s00550 Vradi0183s00050 Vradi0183s00400 Vradi0184s00180
Vradi0184s00330 Vradi01g00640 Vradi01g01080 Vradi01g02220 Vradi01g02430 Vradi01g03460 Vradi01g04850 Vradi01g05090 Vradi01g05400 Vradi01g11010 Vradi01g12080 Vradi01g12230 Vradi01g13700 Vradi01g14100 Vradi01g14110 Vradi0215s00270 Vradi0215s00320 Vradi0215s00360 Vradi0215s00440 Vradi0223s00060 Vradi0223s00150 Vradi0251s00060 Vradi0264s00030 Vradi0273s00170 Vradi0282s00050
Vradi02g00210 Vradi02g00220 Vradi02g01990 Vradi02g02060 Vradi02g03290 Vradi02g04990 Vradi02g05240 Vradi02g05340 Vradi02g06950 Vradi02g08420 Vradi02g08510 Vradi02g09110 Vradi02g09520 Vradi02g11240 Vradi02g11730 Vradi02g12270 Vradi02g12720 Vradi02g12810 Vradi02g13640 Vradi02g13800 Vradi0319s00050 Vradi0320s00030 Vradi0335s00040 Vradi0373s00020 Vradi0383s00020
Vradi0397s00040 Vradi03g00260 Vradi03g01330 Vradi03g02290 Vradi03g03020 Vradi03g03720 Vradi03g05640 Vradi03g06540 Vradi03g06580 Vradi03g06940 Vradi03g07210 Vradi03g07480 Vradi03g07690 Vradi03g07720 Vradi03g07830 Vradi03g08480 Vradi0400s00010 Vradi0406s00040 Vradi0446s00010 Vradi0456s00020 Vradi04g00140 Vradi04g01040 Vradi04g02800 Vradi04g03660 Vradi04g06240
Vradi04g06460 Vradi04g07290 Vradi04g08030 Vradi04g08310 Vradi04g09530 Vradi04g09800 Vradi04g09860 Vradi04g10110 Vradi04g10320 Vradi04g10720 Vradi04g11250 Vradi05g00740 Vradi05g00790 Vradi05g00870 Vradi05g00890 Vradi05g01420 Vradi05g02160 Vradi05g02540 Vradi05g03230 Vradi05g03310 Vradi05g04360 Vradi05g05610 Vradi05g05700 Vradi05g06970 Vradi05g07250
Vradi05g07390 Vradi05g08140 Vradi05g08260 Vradi05g08780 Vradi05g08970 Vradi05g08980 Vradi05g10280 Vradi05g10480 Vradi05g11040 Vradi05g11440 Vradi05g11600 Vradi05g11660 Vradi05g11710 Vradi05g11900 Vradi05g12040 Vradi05g12460 Vradi05g12720 Vradi05g13080 Vradi05g14140 Vradi05g15360 Vradi05g16050 Vradi05g16140 Vradi05g16430 Vradi05g16640 Vradi05g18090
Vradi05g19650 Vradi05g20040 Vradi05g21950 Vradi05g22650 Vradi05g23070 Vradi06g00900 Vradi06g01510 Vradi06g01730 Vradi06g01860 Vradi06g02650 Vradi06g03660 Vradi06g04140 Vradi06g04670 Vradi06g04740 Vradi06g04990 Vradi06g05010 Vradi06g05340 Vradi06g06140 Vradi06g07140 Vradi06g07610 Vradi06g09680 Vradi06g09740 Vradi06g10680 Vradi06g11250 Vradi06g11330
Vradi06g12350 Vradi06g14180 Vradi06g14260 Vradi06g14400 Vradi06g14460 Vradi06g14760 Vradi06g14790 Vradi06g16110 Vradi06g16510 Vradi07g00630 Vradi07g01460 Vradi07g01970 Vradi07g02470 Vradi07g03290 Vradi07g03550 Vradi07g03910 Vradi07g04710 Vradi07g06250 Vradi07g06620 Vradi07g07330 Vradi07g07520 Vradi07g08790 Vradi07g09050 Vradi07g09330 Vradi07g09520
Vradi07g09810 Vradi07g11270 Vradi07g13040 Vradi07g13510 Vradi07g14160 Vradi07g14550 Vradi07g14740 Vradi07g14880 Vradi07g15040 Vradi07g15140 Vradi07g15180 Vradi07g16600 Vradi07g17390 Vradi07g18020 Vradi07g18980 Vradi07g19100 Vradi07g19110 Vradi07g19750 Vradi07g19780 Vradi07g20280 Vradi07g20440 Vradi07g21280 Vradi07g22980 Vradi07g23860 Vradi07g26320
Vradi07g27500 Vradi07g27750 Vradi07g27900 Vradi07g28120 Vradi07g28330 Vradi07g28470 Vradi07g29100 Vradi07g29860 Vradi07g30440 Vradi07g30810 Vradi07g30900 Vradi08g00060 Vradi08g01040 Vradi08g01440 Vradi08g05730 Vradi08g06240 Vradi08g06700 Vradi08g10100 Vradi08g10850 Vradi08g10960 Vradi08g11420 Vradi08g12210 Vradi08g15160 Vradi08g15400 Vradi08g16330
Vradi08g16400 Vradi08g16930 Vradi08g17230 Vradi08g17270 Vradi08g17330 Vradi08g17430 Vradi08g17820 Vradi08g21120 Vradi08g21340 Vradi08g21780 Vradi08g22210 Vradi08g22270 Vradi08g23360 Vradi09g00410 Vradi09g01190 Vradi09g01670 Vradi09g01960 Vradi09g02770 Vradi09g03030 Vradi09g03070 Vradi09g03550 Vradi09g03680 Vradi09g04700 Vradi09g04900 Vradi09g05080
Vradi09g05170 Vradi09g06780 Vradi09g07570 Vradi10g00340 Vradi10g00790 Vradi10g03800 Vradi10g04630 Vradi10g05090 Vradi10g05520 Vradi10g05950 Vradi10g07120 Vradi10g08700 Vradi10g08990 Vradi10g09120 Vradi10g09610 Vradi10g10590 Vradi10g10680 Vradi10g10690 Vradi10g10820 Vradi10g11310 Vradi10g12110 Vradi10g13470 Vradi11g00470 Vradi11g01780 Vradi11g02790
Vradi11g03160 Vradi11g03900 Vradi11g04930 Vradi11g05790 Vradi11g05850 Vradi11g06120 Vradi11g06190 Vradi11g06280 Vradi11g06320 Vradi11g06880 Vradi11g07640 Vradi11g08120 Vradi11g08690 Vradi11g10220 Vradi11g10940 Vradi11g11040 Vradi11g11440 Vradi11g11770 Vradi11g11970 Vradi11g12290 Vradi11g12410 Vradi11g12750 Vradi11g12950
